Tryptophan metabolism - Pectobacterium sinaloense
KEGG pathway psia00380
Organism: Pectobacterium sinaloense (Prokaryotes > Bacteria > Enterobacteria > Pectobacterium)
Projected from a reference pathway through KEGG orthologs, so not all of it need apply to this organism.
Only part of this genome's gene assignments is listed here.
Class: Metabolism > Amino acid metabolism

## Reactions
- 3-Hydroxyanthranilate => Cinnavalininate. 2 3-Hydroxyanthranilate + 4 Oxygen <=> Cinnavalininate + 2 Superoxide + 2 Hydrogen peroxide + 2 H+ (R02670, EC 1.11.1.21). Catalysed by catalase-peroxidase: katG (ACSJGL_06385).
- 2-Oxoadipate => Glutaryl-CoA. 2-Oxoadipate + CoA + NAD+ <=> Glutaryl-CoA + CO2 + NADH + H+ (R01933, EC 1.2.1.-). Catalysed by dihydrolipoyl dehydrogenase: lpdA (ACSJGL_01055); 2-oxoglutarate dehydrogenase E2 component (dihydrolipoamide succinyltransferase): odhB (ACSJGL_12170).
- Crotonoyl-CoA => (S)-3-Hydroxybutanoyl-CoA. (S)-3-Hydroxybutanoyl-CoA <=> Crotonoyl-CoA + H2O (R03026, EC 4.2.1.17). Catalysed by 3-hydroxyacyl-CoA dehydrogenase / enoyl-CoA hydratase / 3-hydroxybutyryl-CoA epimerase: fadJ (ACSJGL_04305); 3-hydroxyacyl-CoA dehydrogenase / enoyl-CoA hydratase / 3-hydroxybutyryl-CoA epimerase / enoyl-CoA isomerase: fadB (ACSJGL_16965).
- (S)-3-Hydroxybutanoyl-CoA => Acetoacetyl-CoA. (S)-3-Hydroxybutanoyl-CoA + NAD+ <=> Acetoacetyl-CoA + NADH + H+ (R01975, EC 1.1.1.35). Catalysed by 3-hydroxyacyl-CoA dehydrogenase / enoyl-CoA hydratase / 3-hydroxybutyryl-CoA epimerase: fadJ; 3-hydroxyacyl-CoA dehydrogenase / enoyl-CoA hydratase / 3-hydroxybutyryl-CoA epimerase / enoyl-CoA isomerase: fadB.
